A KEGG organism pathway
Organism: Cellulosimicrobium cellulans (Prokaryotes > Bacteria > Actinomycetota > Cellulosimicrobium)
Derived from the reference map by orthology, which does not show that the pathway is active here.

Interactions and regulation (reference wiring, genes placed by orthology)
  Orthophosphate is linked to CBR64_04005 [senX3] (relation type not given).
  CBR64_04005 [senX3] activates CBR64_04000 [regX3] by phosphorylation.
  CBR64_04000 [regX3] induces expression of CBR64_03995 [pstS] and CBR64_04005 [senX3].
  Potassium cation activates CBR64_04855 [kdpD].
  CBR64_04855 [kdpD] activates CBR64_04850 [kdpE] by phosphorylation.
  CBR64_04850 [kdpE] induces expression of CBR64_04865 [kdpB] and CBR64_04860 [kdpC].
  CBR64_00965 [desK] activates CBR64_00960 [desR] by phosphorylation.
  CO is linked to CBR64_06525 [devS] (relation type not given).
  CBR64_06525 [devS] activates CBR64_06540 [devR] by phosphorylation.
  Nitric oxide is linked to CBR64_06525 [devS] (relation type not given).
  CBR64_02190 [mtrB] activates CBR64_02195 [mtrA] by phosphorylation.
  CBR64_02195 [mtrA] induces expression of CBR64_07650 [dnaA].
  CBR64_16295 [glnD] activates CBR64_16290 [glnB].

Genes
  CBR64_04005: two-component sensor histidine kinase [K07768; EC 2.7.13.3]
  CBR64_04000: DNA-binding response regulator [K07776]
  CBR64_03995: phosphate ABC transporter substrate-binding protein PstS [K02040]
  CBR64_04855: histidine kinase [K07646; EC 2.7.13.3]
  CBR64_04850: DNA-binding response regulator [K07667]
  CBR64_04865: potassium-transporting ATPase subunit B [K01547; EC 7.2.2.6]
  CBR64_04860: potassium-transporting ATPase subunit C [K01548]
  CBR64_17305: cytochrome oxidase assembly protein [K02259; EC 1.17.99.9]
  CBR64_15085: peptidase S1 [K08372; EC 3.4.21.-]
  CBR64_13045: hypothetical protein [K08372; EC 3.4.21.-]
  CBR64_02190: two-component sensor histidine kinase [K07654; EC 2.7.13.3]
  CBR64_02195: DNA-binding response regulator [K07670]
  CBR64_07650: chromosomal replication initiation protein DnaA [K02313]
  CBR64_06630: metal ABC transporter substrate-binding protein [K11601]
  CBR64_06640: hypothetical protein [K11602]
  CBR64_01575: hypothetical protein [K07260; EC 3.4.17.14]
  CBR64_02035: hypothetical protein [K07260; EC 3.4.17.14]
  CBR64_14505: hypothetical protein [K07260; EC 3.4.17.14]
  CBR64_15405: hypothetical protein [K20483; EC 3.13.2.4]
  CBR64_09540: CoA ester lyase [K01644; EC 4.1.3.34]
  CBR64_06070: CoA ester lyase [K01644; EC 4.1.3.34]
  CBR64_11720: NAD-dependent malic enzyme [K00027; EC 1.1.1.38]
  CBR64_01390: NAD-dependent malic enzyme [K00027; EC 1.1.1.38]
  CBR64_15305: nitrate reductase subunit alpha [K00370; EC 1.7.5.1, 1.7.99.-]
  CBR64_05545: nitrate reductase subunit alpha [K00370; EC 1.7.5.1, 1.7.99.-]
  CBR64_15300: nitrate reductase subunit beta [K00371; EC 1.7.5.1, 1.7.99.-]
  CBR64_05550: nitrate reductase subunit beta [K00371; EC 1.7.5.1, 1.7.99.-]
  CBR64_15290: respiratory nitrate reductase subunit gamma [K00374; EC 1.7.5.1, 1.7.99.-]
  CBR64_05560: respiratory nitrate reductase subunit gamma [K00374; EC 1.7.5.1, 1.7.99.-]
  CBR64_15295: nitrate reductase molybdenum cofactor assembly chaperone [K00373]
  CBR64_05555: nitrate reductase molybdenum cofactor assembly chaperone [K00373]
  CBR64_10260: fumarate reductase (quinol) flavoprotein subunit [K00244; EC 1.3.5.1]
  CBR64_10265: hypothetical protein [K00245; EC 1.3.5.1]
  CBR64_00965: hypothetical protein [K07778; EC 2.7.13.3]
  CBR64_00960: DNA-binding response regulator [K07693]
  CBR64_06525: hypothetical protein [K07682; EC 2.7.13.3]
  CBR64_06540: DNA-binding response regulator [K07695]
  CBR64_03520: hypothetical protein [K02279]
  CBR64_11735: secretion system protein E [K02283; EC 7.4.2.8]
  CBR64_15430: pilus assembly protein CpaF [K02283; EC 7.4.2.8]
  CBR64_11740: hypothetical protein [K12510]
  CBR64_15435: type II secretion system protein F [K12510]
  CBR64_15440: pilus assembly protein TadB [K12511]
  CBR64_16295: [protein-PII] uridylyltransferase [K00990; EC 2.7.7.59]
  CBR64_16290: transcriptional regulator [K04751]
  CBR64_20430: type I glutamate--ammonia ligase [K01915; EC 6.3.1.2]
  CBR64_20580: glutamine synthetase [K01915; EC 6.3.1.2]
  CBR64_11045: acetyl-CoA acetyltransferase [K00626; EC 2.3.1.9]
  CBR64_05015: acetyl-CoA acetyltransferase [K00626; EC 2.3.1.9]
  CBR64_15780: acetyl-CoA acetyltransferase [K00626; EC 2.3.1.9]
  CBR64_14750: acetyl-CoA acetyltransferase [K00626; EC 2.3.1.9]
  CBR64_12425: histidine kinase [K11354; EC 2.7.13.3]
  CBR64_04520: Crp/Fnr family transcriptional regulator [K10914]
  CBR64_08350: glutaminase [K01425; EC 3.5.1.2]
  CBR64_01465: hypothetical protein [K08738]
  CBR64_01475: hypothetical protein [K08738]
  CBR64_08735: hypothetical protein [K08738]
  CBR64_00805: cytochrome ubiquinol oxidase subunit I [K00425; EC 7.1.1.7]
  CBR64_00810: cytochrome d ubiquinol oxidase subunit II [K00426; EC 7.1.1.7]
  CBR64_17815: hypothetical protein [K25307; EC 3.1.3.48]
  CBR64_08005: protein tyrosine phosphatase [K25307; EC 3.1.3.48]
  CBR64_02435: UDP-N-acetylglucosamine 2-epimerase (non-hydrolyzing) [K01791; EC 5.1.3.14]
  CBR64_09750: endoglucanase [K01179; EC 3.2.1.4]
  CBR64_04825: hypothetical protein [K01179; EC 3.2.1.4]
  CBR64_15905: endoglucanase [K01179; EC 3.2.1.4]
  CBR64_15930: exoglucanase [K19668; EC 3.2.1.91]

The pathway described above: Two-component system - Cellulosimicrobium cellulans
KEGG pathway cceu02020
Class: Environmental Information Processing > Signal transduction
